Myo-inositol degradation into D-glucuronate in Aquilegia coerulea

Class: Polyol metabolism. Proteins placed by automatic annotation (unreviewed entries).

Sub-pathway: D-glucuronate from myo-inositol
Step 1 of 1: inositol oxygenase (EC 1.13.99.1). Genes: AQUCO_06600023v1 (A0A2G5CC23), AQUCO_02500345v1 (A0A2G5DAL4), AQUCO_02000376v1 (A0A2G5DH71), AQUCO_02000375v1 (A0A2G5DH95)
  myo-inositol + O2 = D-glucuronate + H2O + H(+) [RHEA:23696]
